A KEGG organism pathway
Organism: Thiomicrolovo sulfuroxydans (Prokaryotes > Bacteria > Campylobacterota > Thiomicrolovo)
Genes are placed on KEGG's reference pathway by orthology. The organism may not use every step.
Only part of this genome's gene assignments is listed here.

Interactions and regulation (reference wiring, genes placed by orthology)
beta-Lactam antibiotics inhibits LOH54_02210 [mrcA], mrdA and LOH54_02150 [ftsI].

Genes
LOH54_08990: N-acetylmuramoyl-L-alanine amidase [K01207; EC 3.2.1.52]
LOH54_02150: penicillin-binding protein 2 [K03587; EC 3.4.16.4]
LOH54_02210: PBP1A family penicillin-binding protein [K05366; EC 2.4.99.28, 3.4.16.4]
mrdA (LOH54_06555): (GenBank) penicillin-binding protein 2 [K05515; EC 3.4.16.4]

Name of this pathway: beta-Lactam resistance - Thiomicrolovo sulfuroxydans
KEGG pathway tsul01501
Class: Human Diseases > Drug resistance: antimicrobial
